DNA > unspecified;DNA > synthesis/chromatin structure;RNA
Chlamydomonas reinhardtii, MapMan bin assignment (MapMan 3, JGI v5.5)

Parent bin: DNA > unspecified;DNA
Child terms with annotated genes: DNA > unspecified;DNA > synthesis/chromatin structure;RNA > regulation of transcription (3)

DNA > unspecified;DNA > synthesis/chromatin structure;RNA > regulation of transcription (3):
- CHLRE_03g158550v5 (uncharacterized protein)
- CHLRE_03g208000v5 (uncharacterized protein)
- CHLRE_08g377200v5 (uncharacterized protein)
